RNA processing > RNA surveillance > exosome complex > associated co-factor activities > poly(A) RNA polymerase (TRF4)
Asparagus officinalis, MapMan bin assignment (PLAZA 5.0)

Identifier: 16.4.1.2.5
Parent bin: RNA processing > RNA surveillance > exosome complex > associated co-factor activities

Genes assigned to this bin (1):
- evm.TU.AsparagusV1_01.417.V1.1
